Pathway: Biosynthesis of various plant secondary metabolites - Alkalicella caledoniensis
KEGG pathway acae00999
Organism: Alkalicella caledoniensis (Prokaryotes > Bacteria > Clostridia > Alkalicella)
The steps and any description are KEGG's general ones. This genome's genes are matched to them by orthology.
Class: Metabolism > Biosynthesis of other secondary metabolites

## Reactions
L-Methionine => S-Adenosyl-L-methionine. Orthophosphate + Diphosphate + S-Adenosyl-L-methionine <=> ATP + L-Methionine + H2O (R00177, EC 2.5.1.6). Catalysed by S-adenosylmethionine synthetase: HYG86_04735, HYG86_06725, HYG86_00480.
cis-beta-D-Glucosyl-2-hydroxycinnamate => cis-2-Hydroxycinnamate. cis-beta-D-Glucosyl-2-hydroxycinnamate + H2O <=> cis-2-Hydroxycinnamate + D-Glucose (R04998, EC 3.2.1.21). Catalysed by beta-glucosidase: HYG86_01245.
